Transport of Mature mRNA Derived from an Intronless Transcript

Organism: Canis familiaris
Source: Reactome R-CFA-159231

Inferred computationally, by protein orthology, from the curated human pathway; names of forms and residue numbers follow that pathway's proteins.

Part of: Transport of Mature mRNAs Derived from Intronless Transcripts

Steps in order:

(1) Docking of the Mature intronless derived transcript derived mRNA, TAP and Aly/Ref at the NPC
Equation: NXF1 + Mature intronless derived mRNA complex + ALYREF → Nucleoplasmic mature intronless derived mRNA:TAP:Aly/Ref complex + Cap Binding Complex (CBC) + CPSF
Takes place in: nucleoplasm
Activators (+): Nuclear Pore Complex (NPC) [nuclear envelope]
Where:
  Mature intronless derived mRNA complex = complex of Cap Binding Complex (CBC), Mature intronless transcript derived mRNA, CPSF
  Cap Binding Complex (CBC) = complex of A0A8I3PC57, NCBP1
  CPSF = complex of SYMPK, CPSF1, FIP1L1, WDR33, CPSF2, CPSF4, CPSF3
  Nucleoplasmic mature intronless derived mRNA:TAP:Aly/Ref complex = complex of NXF1, Mature intronless transcript derived mRNA, ALYREF
  Nuclear Pore Complex (NPC) = complex of 16 NUP188, 16 Ghost homologue of SEH1L-2, 8 RANBP2, 32 NUP50, 48 Ghost homologue of RAE1, 8 NUP214, 16 NUP42, 16 TPR, 32 NUP88, 16 NUP210, 32 Nup93 complex, 8 NUP153, 16 POM121C, 32 Nup107-160 complex, 32 Nup62 Complex, 8 NUP98-4, 8 AAAS(1-546), 32 NDC1
  Nup93 complex = complex of NUP205, NUP93, NUP155, NUP35
  Nup107-160 complex = complex of NUP37, NUP85, NUP43, NUP107, Ghost homologue of SEH1L-1, NUP160, SEC13, NUP98-5, NUP133
  Nup62 Complex = complex of NUP58-1, NUP62, NUP54
References, PMID: 11014198, 15120988
Leads to: step 2

(2) Transport of the Mature intronless transcript derived mRNA:TAP:Aly/Ref Complex through the NPC
Equation: Nucleoplasmic mature intronless derived mRNA:TAP:Aly/Ref complex [nucleoplasm] → Mature intronless derived mRNA:TAP:Aly/Ref complex [cytosol]
Activators (+): Nuclear Pore Complex (NPC) [nuclear envelope]
Where:
  Mature intronless derived mRNA:TAP:Aly/Ref complex = complex of NXF1, ALYREF, Mature intronless derived mRNA
References, PMID: 2017161, 23804756
Leads to: step 3

(3) Release of the Mature intronless derived mRNA, TAP, and Aly/Ref from the NPC
Equation: Homologues of EIF4E + Mature intronless derived mRNA:TAP:Aly/Ref complex → NXF1 + ALYREF + Mature Intronless Transcript Derived mRNA:eIF4E Complex
Takes place in: cytosol
Activators (+): Nuclear Pore Complex (NPC) [nuclear envelope]
Where:
  Homologues of EIF4E = any of LOC119866572, EIF4E
  Mature Intronless Transcript Derived mRNA:eIF4E Complex = complex of Homologues of EIF4E, Mature intronless derived mRNA
References, PMID: 17317185, 20630994, 23582887, 19494120

Participating genes (40): A0A8I3PC57, AAAS, ALYREF, CPSF1, CPSF2, CPSF3, CPSF4, EIF4E, FIP1L1, LOC119866572, NCBP1, NDC1, NUP107, NUP133, NUP153, NUP155, NUP160, NUP188, NUP205, NUP210, NUP214, NUP35, NUP37, NUP42, NUP43, NUP50, NUP54, NUP58, NUP62, NUP85, NUP88, NUP93, NUP98, NXF1, POM121C, RANBP2, SEC13, SYMPK, TPR, WDR33